5-phospho-alpha-D-ribose 1-diphosphate biosynthesis in Afipia broomeae ATCC 49717

Class: Metabolic intermediate biosynthesis. Proteins placed by automatic annotation (unreviewed entries).

Sub-pathway: 5-phospho-alpha-D-ribose 1-diphosphate from D-ribose 5-phosphate (route I)
Step 1 of 1: ribose-phosphate diphosphokinase (EC 2.7.6.1). Genes: prs (HMPREF9695_03308, K8PBB5)
  D-ribose 5-phosphate + ATP = 5-phospho-alpha-D-ribose 1-diphosphate + AMP + H(+) [RHEA:15609]

Sub-pathway: 5-phospho-alpha-D-ribose 1-diphosphate from D-ribose 5-phosphate (route II)
Step 3 of 3: ribose 1,5-bisphosphate phosphokinase (EC 2.7.4.23). Genes: phnN (HMPREF9695_01441, K8PIW6)
  alpha-D-ribose 1,5-bisphosphate + ATP = 5-phospho-alpha-D-ribose 1-diphosphate + ADP [RHEA:20109]
